Organism: Alteriqipengyuania lutimaris. Proteins placed by automatic annotation (unreviewed entries).

Sub-pathway: pyridoxal 5'-phosphate from pyridoxine 5'-phosphate
Step 1 of 1: pyridoxal 5'-phosphate synthase (EC 1.4.3.5). Genes: pdxH (DL238_03525, A0A395LPY4)
  pyridoxine 5'-phosphate + O2 = pyridoxal 5'-phosphate + H2O2 [RHEA:15149]
  pyridoxamine 5'-phosphate + O2 + H2O = pyridoxal 5'-phosphate + H2O2 + NH4(+) [RHEA:15817]

Pathway: pyridoxal 5'-phosphate salvage (cofactor metabolism) in Alteriqipengyuania lutimaris.
